Organism: Arabidopsis thaliana
Source: MapMan bin assignment (MapMan store resource 532)

Component (1):
- KU70 (ATP-dependent DNA helicase 2 subunit Ku70-like protein)

Component (1):
KU80

MapMan bin: DNA damage response > nonhomologous end-joining (NHEJ) repair > Ku70-Ku80 helicase complex
Identifier: 14.4.1
Parent bin: DNA damage response > nonhomologous end-joining (NHEJ) repair
Child terms with annotated genes: DNA damage response > nonhomologous end-joining (NHEJ) repair > Ku70-Ku80 helicase complex > component KU70 (1); DNA damage response > nonhomologous end-joining (NHEJ) repair > Ku70-Ku80 helicase complex > component KU80 (1)
